# Oscillospiraceae bacterium NTUH-002-81

Carbohydrate-active enzymes of this genome, by CAZy family (locus or protein name [GenBank protein]).
Taxonomy ID: 3079882
Lineage: cellular organisms; Bacteria; Bacillati; Bacillota; Clostridia; Eubacteriales; Oscillospiraceae; unclassified Oscillospiraceae
Glycoside Hydrolases (GH) in 12 proteins; GlycosylTransferases (GT) in 44 proteins; Carbohydrate Esterases (CE) in 3 proteins; Carbohydrate-Binding Modules (CBM) in 7 proteins

GH3 (3): RJD28_14830 (fragment) [WNV59642.1]; RJD28_14825 (fragment) [WNV57487.1]; RJD28_09620 (fragment) [WNV56614.1]
GH13 (2): RJD28_08640 [WNV59510.1]; RJD28_16615 [WNV57787.1]
GH18 (1): RJD28_00935 [WNV58162.1]
GH25 (1): RJD28_08460 (fragment) [WNV59479.1]
GH77 (1): RJD28_01805 (MalQ) [WNV58318.1]
GH172 (1): RJD28_11655 (fragment) [WNV56959.1]
GH190 (1): RJD28_08465 (fragment) [WNV59480.1]
GHnc (1): RJD28_04150 [WNV58723.1]
GT2 (23): RJD28_04095 [WNV59558.1]; RJD28_16025 [WNV57680.1]; RJD28_04215 [WNV58736.1]; RJD28_15995 [WNV57674.1]; RJD28_04205 [WNV58734.1]; RJD28_16055 [WNV57685.1]; RJD28_01150 [WNV58205.1]; RJD28_04285 [WNV58749.1]; RJD28_15910 [WNV57657.1]; RJD28_13225 [WNV57233.1]; RJD28_04250 [WNV58743.1]; RJD28_04260 (fragment) [WNV59559.1]; RJD28_04225 [WNV58738.1]; RJD28_04060 [WNV58706.1]; RJD28_04450 [WNV58777.1]; RJD28_04255 (fragment) [WNV58744.1]; RJD28_16045 (fragment) [WNV59654.1]; RJD28_15110 [WNV57526.1]; RJD28_16050 [WNV57684.1]; RJD28_15890 [WNV57653.1]; RJD28_04080 [WNV58710.1]; RJD28_15980 [WNV57671.1]; RJD28_15810 [WNV57637.1]
GT2+GT4 (1): RJD28_04185 [WNV58730.1]
GT4 (8): RJD28_15860 [WNV57647.1]; RJD28_01220 [WNV58219.1]; RJD28_01235 (fragment) [WNV58222.1]; RJD28_15840 (fragment) [WNV57643.1]; RJD28_15830 [WNV57641.1]; RJD28_15865 [WNV57648.1]; RJD28_16030 [WNV57681.1]; RJD28_15845 (fragment) [WNV57644.1]
GT5 (1): RJD28_07000 (GlgA) [WNV59220.1]
GT14 (1): RJD28_04315 [WNV58755.1]
GT23 (1): RJD28_16035 [WNV57682.1]
GT26 (1): RJD28_13675 [WNV57315.1]
GT28 (1): RJD28_01915 [WNV58339.1]
GT35 (1): RJD28_17675 [WNV57960.1]
GT51 (3): RJD28_02835 [WNV58489.1]; RJD28_14295 [WNV57402.1]; RJD28_10035 [WNV56683.1]
GT119 (1): RJD28_09995 [WNV56676.1]
GTnc (1): RJD28_04190 [WNV58731.1]
CE4 (3): RJD28_13765 [WNV57329.1]; RJD28_12350 (fragment) [WNV57076.1]; RJD28_04340 [WNV58758.1]
CBM32 (1): RJD28_01075 [WNV58190.1]
CBM34+GH13 (1): RJD28_03460 [WNV58600.1]
CBM50 (5): RJD28_07670 [WNV59338.1]; RJD28_09605 [WNV56611.1]; RJD28_01815 [WNV58320.1]; RJD28_03105 [WNV58539.1]; RJD28_00725 [WNV58127.1]